Murein Recycling in Bauldia litoralis ATCC 35022
Subsystem of EMBL GEMs Bauldia litoralis ATCC 35022, a genome-scale metabolic model of Bauldia litoralis ATCC 35022. It holds 26 reactions and 18 genes.
The model file names no subsystems; reactions are grouped by the subsystem or pathway that their identifiers have in BiGG, VMH, KEGG or MetaCyc, so a group may be only a fragment of its pathway.

- D-Alanyl-D-alanine + H2O -> 2 D-Alanine in the cytosol. D-alanine-D-alanine dipeptidase (EC 3.4.13.22), encoded by WP_090875842.1.
- H2O + Two disacharide linked murein units, tripeptide crosslinked tetrapeptide (A2pm->D-ala) (middle of chain) -> Two linked disacharide tetrapeptide and tripeptide murein units (uncrosslinked, middle of chain) in the periplasm. Murein D,D-endopeptidase (murein3px4p) (periplasm), encoded by WP_090874205.1 or WP_090875831.1.
- Two linked disacharide tetrapeptide and tripeptide murein units (uncrosslinked, middle of chain) -> N-Acetyl-D-glucosamine(anhydrous)N-Acetylmuramyl-tripeptide + N-Acetyl-D-glucosamine(anhydrous)N-Acetylmuramyl-tetrapeptide in the periplasm. Murein lytic transglycosylase (murein4p3p) (periplasm), encoded by WP_090874892.1 or WP_090875093.1 or WP_090877686.1 or WP_090879163.1.
- N-Acetyl-D-glucosamine(anhydrous)N-Acetylmuramyl-tripeptide [periplasm] + H+ [periplasm] -> N-Acetyl-D-glucosamine(anhydrous)N-Acetylmuramyl-tripeptide [cytosol] + H+ [cytosol]. GlcNAc-anhMurNAc tripeptide transport in via proton symport (periplasm), no gene assigned.
- N-Acetyl-D-glucosamine(anhydrous)N-Acetylmuramyl-tripeptide + H2O -> L-alanine-D-glutamate-meso-2,6-diaminoheptanedioate + N-Acetyl-D-glucosamine(anhydrous)N-Acetylmuramic acid in the cytosol. N-Acetyl-D-glucosamine(anhydrous)N-Acetylmuramyl-tripeptide amidase, encoded by WP_090877292.1.
- L-alanine-D-glutamate-meso-2,6-diaminoheptanedioate + H2O -> Meso-2,6-Diaminoheptanedioate + L-alanine-D-glutamate in the cytosol. L-alanyl-gamma-D-glutamyl-meso-diaminopimelate hydrolase, no gene assigned.
- L-alanine-D-glutamate <-> L-alanine-L-glutamate in the cytosol. L-alanyl-gamma-glutamate epimerase (EC 5.1.1.20), encoded by WP_090877591.1.
- L-alanine-L-glutamate + H2O -> L-Alanine + L-Glutamate in the cytosol. L-alanyl-gamma-L-glutamate peptidase (EC 3.4.13.18), no gene assigned.
- N-Acetyl-D-glucosamine(anhydrous)N-Acetylmuramic acid + H2O -> N-Acetyl-D-glucosamine + 1,6-anhydrous-N-Acetylmuramate in the cytosol. N-Acetyl-D-glucosamine(anhydrous)N-Acetylmuramyl beta -1,4-N-acetylglucosaminidase, encoded by WP_090875001.1 or WP_090875910.1.
- N-Acetyl-D-glucosamine + ATP -> N-Acetyl-D-glucosamine 6-phosphate + ADP + H+ in the cytosol. N-acetylglucosamine kinase (EC 2.7.1.59), no gene assigned.
- 1,6-anhydrous-N-Acetylmuramate + ATP + H2O -> N-acetylmuramate 6-phosphate + ADP + H+ in the cytosol. 1,6-anhydrous-N-Acetylmuramate kinase, encoded by WP_090874970.1.
- N-Acetyl-D-glucosamine(anhydrous)N-Acetylmuramyl-tripeptide + H2O -> N-Acetyl-D-glucosamine + 1,6-anhydrous-N-Acetylmuramyl-tripeptide in the cytosol. N-Acetyl-D-glucosamine(anhydrous)N-Acetylmuramyl-tripeptide beta -1,4-N-acetylglucosaminidase, encoded by WP_090875001.1 or WP_090875910.1.
- 1,6-anhydrous-N-Acetylmuramyl-tripeptide + H2O -> L-alanine-D-glutamate-meso-2,6-diaminoheptanedioate + 1,6-anhydrous-N-Acetylmuramate in the cytosol. Anhydrous-N-Acetylmuramyl-tripeptide amidase, encoded by WP_090877292.1.
- N-Acetyl-D-glucosamine(anhydrous)N-Acetylmuramyl-tetrapeptide [periplasm] + H+ [periplasm] -> N-Acetyl-D-glucosamine(anhydrous)N-Acetylmuramyl-tetrapeptide [cytosol] + H+ [cytosol]. GlcNAc-anhMurNAc tetrapeptide transport in via proton symport (periplasm), no gene assigned.
- N-Acetyl-D-glucosamine(anhydrous)N-Acetylmuramyl-tetrapeptide + H2O -> L-alanine-D-glutamate-meso-2,6-diaminoheptanedioate-D-alanine + N-Acetyl-D-glucosamine(anhydrous)N-Acetylmuramic acid in the cytosol. N-Acetyl-D-glucosamine(anhydrous)N-Acetylmuramyl-tetrapeptide amidase, encoded by WP_090877292.1.
- L-alanine-D-glutamate-meso-2,6-diaminoheptanedioate-D-alanine + H2O -> L-alanine-D-glutamate-meso-2,6-diaminoheptanedioate + D-Alanine in the cytosol. Tetrapeptide L,D-carboxypeptidase, no gene assigned.
- N-Acetyl-D-glucosamine(anhydrous)N-Acetylmuramyl-tetrapeptide + H2O -> N-Acetyl-D-glucosamine + 1,6-anhydrous-N-Acetylmuramyl-tetrapeptide in the cytosol. N-Acetyl-D-glucosamine(anhydrous)N-Acetylmuramyl-tetrapeptide beta -1,4-N-acetylglucosaminidase, encoded by WP_090875001.1 or WP_090875910.1.
- 1,6-anhydrous-N-Acetylmuramyl-tetrapeptide + H2O -> L-alanine-D-glutamate-meso-2,6-diaminoheptanedioate-D-alanine + 1,6-anhydrous-N-Acetylmuramate in the cytosol. Anhydrous-N-Acetylmuramyl-tetrapeptide amidase, encoded by WP_090877292.1.
- H2O + Two disacharide linked murein units, pentapeptide crosslinked tetrapeptide (A2pm->D-ala) (middle of chain) -> Two linked disacharide pentapeptide and tetrapeptide murein units (uncrosslinked, middle of chain) in the periplasm. Murein D,D-endopeptidase (murein5px4p) (periplasm), encoded by WP_090874205.1 or WP_090875831.1.
- H2O + Three disacharide linked murein units (tetrapeptide crosslinked tetrapeptide (A2pm->D-ala) & tetrapeptide corsslinked tetrapeptide (A2pm->D-ala)) (middle of chain) -> Three disacharide linked murein units (tetrapeptide crosslinked tetrapeptide (A2pm->D-ala), one uncrosslinked tetrapaptide) (middle of chain) in the periplasm. Murein D,D-endopeptidase (murein4px4px4p) (periplasm), encoded by WP_090874205.1 or WP_090875831.1.
- Three disacharide linked murein units (tetrapeptide crosslinked tetrapeptide (A2pm->D-ala), one uncrosslinked tetrapaptide) (middle of chain) -> N-Acetyl-D-glucosamine(anhydrous)N-Acetylmuramyl-tetrapeptide + Two disacharide linked murein units, tetrapeptide corsslinked tetrapeptide (A2pm->D-ala) (middle of chain) in the periplasm. Murein lytic transglycosylase (murein4px4p4p) (periplasm), encoded by WP_090874892.1 or WP_090875093.1 or WP_090877686.1 or WP_090879163.1.
- H2O + Two disacharide linked murein units, tetrapeptide corsslinked tetrapeptide (A2pm->D-ala) (middle of chain) -> Two linked disacharide tetrapeptide murein units (uncrosslinked, middle of chain) in the periplasm. Murein D,D-endopeptidase (murein4px4p) (periplasm), encoded by WP_090874205.1 or WP_090875831.1.
- Two linked disacharide tetrapeptide murein units (uncrosslinked, middle of chain) -> 2 N-Acetyl-D-glucosamine(anhydrous)N-Acetylmuramyl-tetrapeptide in the periplasm. Murein lytic transglycosylase (murein4p4p) (periplasm), encoded by WP_090874892.1 or WP_090875093.1 or WP_090877686.1 or WP_090879163.1.
- H2O + Two disacharide linked murein units, tripeptide crosslinked tripeptide (A2pm->A2pm) (middle of chain) -> Two linked disacharide tripeptide murein units (uncrosslinked, middle of chain) in the periplasm. Murein L,D-endopeptidase (murein3px3p) (periplasm), encoded by WP_090874518.1 or WP_090874966.1 or WP_090875012.1 or WP_090875864.1 or WP_090876371.1 or WP_090876754.1.
- Two linked disacharide tripeptide murein units (uncrosslinked, middle of chain) -> 2 N-Acetyl-D-glucosamine(anhydrous)N-Acetylmuramyl-tripeptide in the periplasm. Murein lytic transglycosylase (murein3p3p) (periplasm), encoded by WP_090874892.1 or WP_090875093.1 or WP_090877686.1 or WP_090879163.1.
- H2O + Two disacharide linked murein units, pentapeptide corsslinked tripeptide (A2pm->A2pm) (middle of chain) -> Two linked disacharide pentapeptide and tripeptide murein units (uncrosslinked, middle of chain) in the periplasm. Murein L,D-endopeptidase (murein5px3p) (periplasm), encoded by WP_090874518.1 or WP_090874966.1 or WP_090875012.1 or WP_090875864.1 or WP_090876371.1 or WP_090876754.1.

Genes: WP_090877292.1, WP_090875001.1, WP_090875910.1, WP_090875842.1, WP_090877591.1, WP_090874970.1, WP_090874205.1, WP_090875831.1, WP_090874518.1, WP_090874966.1, WP_090875012.1, WP_090875864.1, WP_090876371.1, WP_090876754.1, WP_090874892.1, WP_090875093.1, WP_090877686.1, WP_090879163.1